# RNA processing > RNA 3'-end processing > mRNA polyadenylation > Cleavage Factor I (CF-Im) complex

Organism: Lonicera japonica
Source: MapMan bin assignment (PLAZA 5.0)

RNA processing > RNA 3'-end processing > mRNA polyadenylation > Cleavage Factor I (CF-Im) complex > component CPFS5/CFIm25 (3):
- Lj4A288G21
- Lj9C581T1
- Lj8A25T70

RNA processing > RNA 3'-end processing > mRNA polyadenylation > Cleavage Factor I (CF-Im) complex > component CPFS6/CFIm68 (1):
Lj6P817T17

Identifier: 16.3.1.4
Parent bin: RNA processing > RNA 3'-end processing > mRNA polyadenylation
Child terms with annotated genes: RNA processing > RNA 3'-end processing > mRNA polyadenylation > Cleavage Factor I (CF-Im) complex > component CPFS5/CFIm25 (3); RNA processing > RNA 3'-end processing > mRNA polyadenylation > Cleavage Factor I (CF-Im) complex > component CPFS6/CFIm68 (1)
